Tetrahydrofolate interconversion in Ptilorrhoa leucosticta

Class: One-carbon metabolism. Proteins placed by automatic annotation (unreviewed entries).

Member: glycine hydroxymethyltransferase (EC 2.1.2.1). Genes: Shmt1 (PTILEU_R04026, A0A7K8MLS5)
  (6R)-5,10-methylene-5,6,7,8-tetrahydrofolate + glycine + H2O = (6S)-5,6,7,8-tetrahydrofolate + L-serine [RHEA:15481]
Member: methylenetetrahydrofolate reductase (NADPH) (EC 1.5.1.53); methylenetetrahydrofolate reductase [NAD(P)H] (EC 1.5.1.20). Genes: Mthfr (PTILEU_R00531, A0A7K8M9E8)
  (6S)-5-methyl-5,6,7,8-tetrahydrofolate + NADP(+) = (6R)-5,10-methylene-5,6,7,8-tetrahydrofolate + NADPH + H(+) [RHEA:19817]
Member: formate--tetrahydrofolate ligase (EC 6.3.4.3). Genes: Mthfd1l (PTILEU_R03256, A0A7K8LW41)
  (6S)-5,6,7,8-tetrahydrofolate + formate + ATP = (6R)-10-formyltetrahydrofolate + ADP + phosphate [RHEA:20221]
Member: methenyltetrahydrofolate cyclohydrolase (EC 3.5.4.9); formate--tetrahydrofolate ligase (EC 6.3.4.3). Genes: Mthfd1 (PTILEU_R07472, A0A7K8LZ70)
  (6R)-5,10-methenyltetrahydrofolate + H2O = (6R)-10-formyltetrahydrofolate + H(+) [RHEA:23700]
  (6S)-5,6,7,8-tetrahydrofolate + formate + ATP = (6R)-10-formyltetrahydrofolate + ADP + phosphate [RHEA:20221]
Other members. Genes: Shmt2 (PTILEU_R11581, A0A7K8MUD5)
